One subsystem of EMBL GEMs Clostridium bornimense type strain M2 40, a genome-scale metabolic model of Clostridium bornimense type strain M2 40: 6 reactions and 4 genes.
The model file names no subsystems; reactions are grouped by the subsystem or pathway that their identifiers have in BiGG, VMH, KEGG or MetaCyc, so a group may be only a fragment of its pathway.

1. Tetrahydrodipicolinate acetyltransferase, EC 2.3.1.-, 2.3.1.89
   Acetyl-CoA + H2O + 2,3,4,5-Tetrahydrodipicolinate -> CoA + N Acetyl L 2 amino 6 oxopimelate  (cytosol)
   Genes: WP_044040236.1

2. Acetyl L L diaminopimelate aminotransferase
   L-Glutamate + N Acetyl L 2 amino 6 oxopimelate -> 2-Oxoglutarate + N6 Acetyl LL 2 6 diaminopimelate  (cytosol)
   Genes: WP_044036644.1

3. N6 acetyl LL 2 6 diaminoheptanedioate amidohydrolase
   H2O + N6 Acetyl LL 2 6 diaminopimelate <-> LL-2,6-Diaminoheptanedioate + Acetate  (cytosol)

4. Ornithine carbamoyltransferase, EC 2.1.3.3
   Carbamoyl phosphate + L Ornithine <-> L-Citrulline + H+ + Phosphate  (cytosol)
   Genes: WP_044039134.1

5. O succinylhomoserine lyase  methanethiol, EC 4.2.99.9
   O-Succinyl-L-homoserine + Methanethiol -> H+ + L-Methionine + Succinate  (cytosol)

6. Tryptophanase  L cysteine, EC 4.4.1.1, 4.4.1.28, 4.4.1.8
   L-Cysteine + H2O -> H+ + Hydrogen sulfide + Ammonium + Pyruvate  (cytosol)
   Genes: WP_044036690.1

Genes: WP_044040236.1, WP_044036644.1, WP_044039134.1, WP_044036690.1

Subsystem: Amino acids and related molecules